One subsystem of Roseitalea-porphyridii (paromita98/RECONSTRUCTION-OF-GENOME-SCALE-METABOLIC-MODEL), a genome-scale metabolic model of Roseitalea porphyridii: 3 reactions and 20 genes.

1. ATP phosphohydrolase (protein-secreting), EC 7.1.2.2, 3.6.3.14
   H2O + ATP => Phosphate + H+ + ADP  (cytosol)
   Genes: NZ_CP036532_1_3359788_3361308 or NZ_CP036532_1_3384736_3383213 or NZ_CP036532_1_2027939_2026866 or NZ_CP036532_1_2214343_2213303 or NZ_CP036532_1_268346_266868 or NZ_CP036532_1_2923051_2921999 or NZ_CP036532_1_2980533_2982134 or NZ_CP036532_1_407909_407160 or NZ_CP036532_1_642434_641370

2. phosphate-transporting ATPase, EC 7.3.2.1, 3.6.3.27
   H2O [cytosol] + ATP [cytosol] + Phosphate [extracellular space] => 2 Phosphate [cytosol] + H+ [cytosol] + ADP [cytosol]
   Genes: NZ_CP036532_1_2214334_2213369 or NZ_CP036532_1_2954053_2953058 or NZ_CP036532_1_407909_407160

3. ATP phosphohydrolase (ferric-ion-transporting), EC 3.6.3.30, 7.2.2.e
   H2O [cytosol] + ATP [cytosol] + fe3 [extracellular space] => Phosphate [cytosol] + H+ [cytosol] + fe3 [cytosol] + ADP [cytosol]
   Genes: NZ_CP036532_1_1259681_1258983 or NZ_CP036532_1_1312325_1314073 or NZ_CP036532_1_1499958_1501994 or NZ_CP036532_1_1605179_1604133 or NZ_CP036532_1_2256544_2254118 or NZ_CP036532_1_2511203_2509614 or NZ_CP036532_1_3177628_3175706 or NZ_CP036532_1_3329330_3330385 or NZ_CP036532_1_3399577_3397775

Subsystem: arsenate detoxification I